Valine, leucine, and isoleucine metabolism in Lactobacillus alimentarius DSM 20249
Subsystem of EMBL GEMs Lactobacillus alimentarius DSM 20249, a genome-scale metabolic model of Lactobacillus alimentarius DSM 20249. It holds 8 reactions and 2 genes.
The model file names no subsystems; reactions are grouped by the subsystem or pathway that their identifiers have in BiGG, VMH, KEGG or MetaCyc, so a group may be only a fragment of its pathway.

1. Acetolactate synthase (ACLS), EC 2.2.1.6
   H+ + 2 Pyruvate => (S)-2-Acetolactate + CO2  (cytosol)

2. Isoleucine transaminase (ILETA), EC 2.6.1.42
   2-Oxoglutarate + L-Isoleucine <=> (S)-3-Methyl-2-oxopentanoate + L-Glutamate  (cytosol)
   Genes: WP_057736634.1

3. Leucine transaminase (LEUTA), EC 2.6.1.67
   2-Oxoglutarate + L-Leucine <=> 4-Methyl-2-oxopentanoate + L-Glutamate  (cytosol)
   Genes: WP_057736634.1

4. Valine transaminase (VALTA), EC 2.6.1.6
   2-Oxoglutarate + L-Valine <=> 3-Methyl-2-oxobutanoate + L-Glutamate  (cytosol)
   Genes: WP_057736634.1

5. L-threonine deaminase (THRD_L), EC 4.3.1.19
   L-Threonine => 2-Oxobutanoate + Ammonium  (cytosol)
   Genes: WP_057740005.1

6. 2-aceto-2-hydroxybutanoate synthase (ACHBS), EC 2.2.1.6
   2-Oxobutanoate + H+ + Pyruvate => (S)-2-Aceto-2-hydroxybutanoate + CO2  (cytosol)

7. Ketol-acid reductoisomerase (2-Acetolactate) (KARA2), EC 1.1.1.86
   (S)-2-Aceto-2-hydroxybutanoate + H+ + NADPH <=> (R)-2,3-Dihydroxy-3-methylpentanoate + NADP+  (cytosol)

8. Dihydroxy-acid dehydratase (2,3-dihydroxy-3-methylpentanoate) (DHAD2), EC 4.2.1.9
   (R)-2,3-Dihydroxy-3-methylpentanoate => (S)-3-Methyl-2-oxopentanoate + H2O  (cytosol)